Organism: Actinomadura soli. Proteins placed by automatic annotation (unreviewed entries).

Other members. Genes: ETD83_38535 (A0A5C4IZZ4)

Pathway: acetoin degradation (ketone degradation) in Actinomadura soli.
